L-methionine biosynthesis via de novo pathway in Campylobacter jejuni subsp. jejuni NCTC 11168 = ATCC 700819

Class: Amino-acid biosynthesis. Proteins placed by automatic annotation (unreviewed entries).

Sub-pathway: L-homoserine from L-aspartate
Step 1 of 3: aspartate kinase (EC 2.7.2.4). Genes: lysC (Cj0582, Q0PAT5)
  L-aspartate + ATP = 4-phospho-L-aspartate + ADP [RHEA:23776]
Step 3 of 3: homoserine dehydrogenase (EC 1.1.1.3). Genes: hom (Cj0149c, Q0PBY8)
  L-homoserine + NADP(+) = L-aspartate 4-semialdehyde + NADPH + H(+) [RHEA:15761]
